Lysine biosynthesis in Kerstersia gyiorum SWMUKG01

Genome GCF_004551665.1 (Betaproteobacteria); 11 of 12 orthologous groups present.

- MetL1, Aspartate kinase (COG0527; EC 2.7.2.4): EHF36_RS12035 (WP_068370337.1, 420 aa)
  L-aspartate + ATP = 4-phospho-L-aspartate + ADP
- Asd, Aspartate-semialdehyde dehydrogenase (COG0136; EC 1.2.1.11): EHF36_RS05680 (WP_127773531.1, 376 aa)
  L-aspartate 4-semialdehyde + phosphate + NADP(+) = 4-phospho-L-aspartate + NADPH + H(+)
- DapA, 4-hydroxy-tetrahydrodipicolinate synthase (COG0329; EC 4.3.3.7): EHF36_RS03215 (WP_127773211.1, 304 aa), EHF36_RS13125 (WP_068366487.1, 301 aa), EHF36_RS13560 (WP_068366668.1, 303 aa)
  L-aspartate 4-semialdehyde + pyruvate = (2S,4S)-4-hydroxy-2,3,4,5-tetrahydrodipicolinate + H2O + H(+)
- DapB, 4-hydroxy-tetrahydrodipicolinate reductase (COG0289; EC 1.17.1.8): EHF36_RS04745 (WP_134838185.1, 263 aa)
  (1) (S)-2,3,4,5-tetrahydrodipicolinate + NAD(+) + H2O = (2S,4S)-4-hydroxy-2,3,4,5-tetrahydrodipicolinate + NADH + H(+). (2) (S)-2,3,4,5-tetrahydrodipicolinate + NADP(+) + H2O = (2S,4S)-4-hydroxy-2,3,4,5-tetrahydrodipicolinate + NADPH + H(+)
- DapD, Tetrahydrodipicolinate N-succinyltransferase (COG2171; EC 2.3.1.117): EHF36_RS07670 (WP_068368007.1, 274 aa), EHF36_RS09470 (WP_134838477.1, 215 aa)
  (S)-2,3,4,5-tetrahydrodipicolinate + succinyl-CoA + H2O = (S)-2-succinylamino-6-oxoheptanedioate + CoA
- AbgB, N-acetyldiaminopimelate deacetylase (COG1473; EC 3.5.1.47): EHF36_RS14360 (WP_068366997.1, 402 aa)
  N-acetyl-(2S,6S)-2,6-diaminopimelate + H2O = (2S,6S)-2,6-diaminopimelate + acetate
- DapF, Diaminopimelate epimerase (COG0253; EC 5.1.1.7): EHF36_RS15725 (WP_127775286.1, 302 aa)
  (2S,6S)-2,6-diaminopimelate = meso-2,6-diaminopimelate
- LysA, Diaminopimelate decarboxylase (COG0019; EC 4.1.1.20): EHF36_RS11620 (WP_068370208.1, 365 aa), EHF36_RS16160 (WP_068367605.1, 437 aa)
  meso-2,6-diaminopimelate + H(+) = L-lysine + CO2
- ARO8, 2-aminoadipate aminotransferase (COG1167; EC 2.6.1.39): EHF36_RS03275 (WP_134838070.1, 473 aa), EHF36_RS05565 (WP_134838228.1, 464 aa), EHF36_RS09490 (WP_134838480.1, 478 aa), EHF36_RS10660 (WP_167731938.1, 467 aa), EHF36_RS10675 (WP_134838592.1, 442 aa), EHF36_RS14755 (WP_068367170.1, 501 aa), EHF36_RS14835 (WP_134838841.1, 432 aa), EHF36_RS14865 (WP_068367212.1, 503 aa), EHF36_RS15250 (WP_127775224.1, 482 aa), EHF36_RS15410 (WP_068367366.1, 465 aa), EHF36_RS16330 (WP_068375401.1, 503 aa)
  L-2-aminoadipate + 2-oxoglutarate = 2-oxoadipate + L-glutamate
- LysX, LysW-2-aminoadipate ligase (COG0189; EC 6.3.2.43): EHF36_RS07115 (WP_130486940.1, 324 aa)
  [amino-group carrier protein]-C-terminal-L-glutamate + L-2-aminoadipate + ATP = [amino-group carrier protein]-C-terminal-N-(1,4-dicarboxybutan-1-yl)-L-glutamine + ADP + phosphate + H(+)
- Saccharopine reductase, EC 1.5.1.10 (COG1748): EHF36_RS11625 (WP_068370211.1, 423 aa)
Not found in this genome: Lys2b (COG3320)
